UMP biosynthesis via salvage pathway in Galemys pyrenaicus

Class: Pyrimidine metabolism. Proteins placed by automatic annotation (unreviewed entries).

Sub-pathway: UMP from uridine
Step 1 of 1: uridine/cytidine kinase (EC 2.7.1.48). Genes: J0S82_018591 (A0A8J6DM04)
  uridine + ATP = UMP + ADP + H(+) [RHEA:16825]
  cytidine + ATP = CMP + ADP + H(+) [RHEA:24674]
Step 1 of 1: uridine/cytidine kinase (EC 2.7.1.48). Genes: J0S82_011835 (A0A8J5ZTC6), J0S82_000025 (A0A8J6DXY5)
  cytidine + ATP = CMP + ADP + H(+) [RHEA:24674]
  uridine + ATP = UMP + ADP + H(+) [RHEA:16825]

Sub-pathway: uracil from uridine (phosphorylase route)
Step 1 of 1: uridine phosphorylase (EC 2.4.2.3); pyrimidine-nucleoside phosphorylase (EC 2.4.2.2). Genes: J0S82_002602 (A0A8J6DJL1)
  uridine + phosphate = alpha-D-ribose 1-phosphate + uracil [RHEA:24388]
Step 1 of 1: uridine phosphorylase (EC 2.4.2.3); pyrimidine-nucleoside phosphorylase (EC 2.4.2.2). Genes: J0S82_018436 (A0A8J6A0I0)
  uridine + phosphate = alpha-D-ribose 1-phosphate + uracil [RHEA:24388]
  2'-deoxyuridine + phosphate = 2-deoxy-alpha-D-ribose 1-phosphate + uracil [RHEA:22824]
